Target: Ide
Organism: Mus musculus (translated from human by orthology)
Identifier: Q8CGB9

Regulation collected from pathway and interaction resources:
- Signalling regulators without a cited paper, each inhibits Ide: Snca [Wang]
- Foxp3 (Forkhead box protein P3) regulates transcription of Ide [HTRIdb; PMID 20554955]
- Nrf1 (Nuclear respiratory factor 1) induces transcription of Ide [ExTRI, TRRUST, DoRothEA confidence D; PMID 22870279]
- Ppargc1a (Peroxisome proliferator-activated receptor gamma coactivator 1-alpha) induces transcription of Ide [GOA; PMID 23525105]
- Binding partners, no direction known: App [HINT, HPRD, IntAct; PMID 17051221, 19896952, 9830016]; Ar [HPRD, SPIKE; PMID 8051160, 16713569]; Ccl3 [HINT, IntAct, Lit-BM-17; PMID 20959807]; Gcg [DIP, HINT, IntAct; PMID 17051221, 31086331]; Iapp [DIP, HINT, IntAct; PMID 17051221, 19896952]; Ide [DIP, HINT, IntAct; PMID 17051221, 24847884, 17613531, 18986166, 19321446, 19896952, 20498699, 21185309, 23922390, 24735644, 25489670, 25636406, 26085101, 26394692, 29596046, 31086331]; Igf2 [HINT, HPRD; PMID 1733942, 19896952]; Ubc [HINT, Lit-BM-17; PMID 21185309]